Alternate Carbon Metabolism in Phormidium ambiguum IAM M 71
Subsystem of EMBL GEMs Phormidium ambiguum IAM M 71, a genome-scale metabolic model of Phormidium ambiguum IAM M 71. It holds 72 reactions and 66 genes.
The model file names no subsystems; reactions are grouped by the subsystem or pathway that their identifiers have in BiGG, VMH, KEGG or MetaCyc, so a group may be only a fragment of its pathway.

- (S)-Propane-1,2-diol [extracellular space] ⇌ (S)-Propane-1,2-diol [cytosol]. S-Propane-1,2-diol facilitated transport, no gene assigned.
- H+ + L-Lactaldehyde + NADH ⇌ (S)-Propane-1,2-diol + NAD+ in the cytosol. Lacaldehyde reductase (S-propane-1,2-diol forming) (EC 1.1.1.77), encoded by WP_073595142.1.
- H2O + 2-Hydroxyhepta-2-4-dienedioate → 2,4-Dihydroxyhept-2-enedioate in the cytosol. 2hh24dd hydratase, encoded by WP_073592587.1.
- 2,4-Dihydroxyhept-2-enedioate → Pyruvate + Succinic semialdehyde in the cytosol. 2,4-dihydroxyhept-2-ene-1,7-dioic acid aldolase (EC 4.1.2.52), encoded by WP_073595030.1.
- Methylisocitrate ⇌ Pyruvate + Succinate in the cytosol. Methylisocitrate lyase (EC 4.1.3.30), encoded by WP_073596544.1.
- N-acetylmuramate 6-phosphate + H2O → N-Acetyl-D-glucosamine 6-phosphate + D-Lactate in the cytosol. N-acetylmuramate 6-phosphate hydrolase (EC 4.2.1.126), encoded by WP_073594810.1.
- N-Acetyl-D-glucosamine 6-phosphate + H2O → Acetate + D-Glucosamine 6-phosphate in the cytosol. N-acetylglucosamine-6-phosphate deacetylase (EC 3.5.1.25), encoded by WP_073591998.1.
- D-Glucosamine 6-phosphate + H2O → D-Fructose 6-phosphate + Ammonium in the cytosol. Glucosamine-6-phosphate deaminase (EC 3.5.99.6), encoded by WP_073591585.1.
- D-Mannose 6-phosphate ⇌ D-Fructose 6-phosphate in the cytosol. Mannose-6-phosphate isomerase (EC 5.3.1.8), encoded by WP_073592763.1 or WP_073594310.1 or WP_073594776.1.
- NAD+ + D-Sorbitol 6-phosphate ⇌ D-Fructose 6-phosphate + H+ + NADH in the cytosol. Sorbitol-6-phosphate dehydrogenase (EC 1.1.1.140), encoded by WP_073596012.1.
- N-Acetyl-D-mannosamine 6-phosphate ⇌ N-Acetyl-D-glucosamine 6-phosphate in the cytosol. N-acetylmannosamine 6-phosphate epimerase (EC 5.1.3.9), encoded by WP_073596824.1.
- Adenosine + H2O → Adenine + D-Ribose in the cytosol. Adenosine hydrolase (EC 3.2.2.8), encoded by WP_073592841.1.
- ATP + D-Ribose → ADP + H+ + Alpha-D-Ribose 5-phosphate in the cytosol. Ribokinase (EC 2.7.1.15), encoded by WP_073592839.1 or WP_073593188.1.
- Alpha-D-Ribose 1-phosphate ⇌ Alpha-D-Ribose 5-phosphate in the cytosol. Phosphopentomutase (EC 5.4.2, 5.4.2.2, 5.4.2.7), encoded by WP_073595251.1.
- D-Glyceraldehyde + H+ + NADH ⇌ Glycerol + NAD+ in the cytosol. Alcohol dehydrogenase (glycerol) (EC 1.1.1.72), encoded by WP_073595384.1.
- Glycerol + NAD+ → Dihydroxyacetone + H+ + NADH in the cytosol. Glycerol dehydrogenase (EC 1.1.1.6), encoded by WP_073593580.1.
- ATP + Glycerol → ADP + Glycerol 3-phosphate + H+ in the cytosol. Glycerol kinase (EC 2.7.1.30), encoded by WP_073593050.1.
- NAD+ + Butanol ⇌ Butanal + H+ + NADH in the cytosol. Alcohol dehydrogenase (butanol) (EC 1.1.1, 1.1.1.-), encoded by WP_073592665.1.
- Allantoate + 2 H+ + 2 H2O → CO2 + 2 Ammonium + (-)-Ureidoglycolate in the cytosol. Allantoate amidohydrolase (EC 3.5.3.9), encoded by WP_073592844.1.
- N-Acetyl-D-mannosamine + ATP → N-Acetyl-D-mannosamine 6-phosphate + ADP + H+ in the cytosol. N-acetyl-D-mannosamine kinase (EC 2.7.1.60), no gene assigned.
- D Arabinose ⇌ D-Ribulose in the cytosol. L-fucose isomerase (EC 5.3.1.3), encoded by WP_084555263.1.
- L-Arabinose ⇌ L-Ribulose in the cytosol. L-arabinose isomerase (EC 5.3.1.4), no gene assigned.
- ATP + L-Ribulose → ADP + H+ + L-Ribulose 5-phosphate in the cytosol. L-ribulokinase (L-ribulose) (EC 2.7.1.16), no gene assigned.
- L-Ribulose 5-phosphate ⇌ D-Xylulose 5-phosphate in the cytosol. L-ribulose-phosphate 4-epimerase (EC 5.1.3.4), encoded by WP_073593973.1.
- L-Arginine + H2O → L-Citrulline + Ammonium in the cytosol. Arginine deiminase (EC 3.5.3.6), encoded by WP_073591824.1 or WP_073593768.1.
- H2O + Cyclic diguanosine monophosphate → H+ + 5-Phosphoguanylyl(3->5)guanosine in the cytosol. 3,5-cyclic-nucleotide phosphodiesterase, encoded by WP_073591572.1 or WP_073591777.1 or WP_073592765.1 or WP_073595074.1 or WP_073597226.1 or WP_084554992.1 or WP_084554996.1 or WP_084554997.1 or WP_084555054.1.
- Cytidine + H2O → Cytosine + D-Ribose in the cytosol. Cytidine hydrolase (EC 3.2.2.8), encoded by WP_073592841.1.
- Alpha-D-Galactose 1-phosphate + H2O → D-Galactose + Phosphate in the periplasm. D-galactose 1-phosphatase (EC 3.1.3.94), encoded by WP_073594684.1.
- D-Galactarate → 5-Dehydro-4-deoxy-D-glucarate + H2O in the cytosol. Galactarate dehydratase (EC 4.2.1.42), no gene assigned.
- 5-Dehydro-4-deoxy-D-glucarate → 2-Hydroxy-3-oxopropanoate + Pyruvate in the cytosol. 5-dehydro-4-deoxyglucarate aldolase (EC 4.1.2.20), encoded by WP_073595030.1.
- Hydroxypyruvate ⇌ 2-Hydroxy-3-oxopropanoate in the cytosol. Hydroxypyruvate isomerase (EC 5.3.1.22), no gene assigned.
- 2-Hydroxy-3-oxopropanoate + H+ + NADH ⇌ (R)-Glycerate + NAD+ in the cytosol. Tartronate semialdehyde reductase (EC 1.1.1.60), no gene assigned.
- H2O + Melibiose → D-Galactose + D-Glucose in the cytosol. A-galactosidase (melibiose) (EC 3.2.1.22), encoded by WP_073592471.1 or WP_073594554.1.
- ATP + D-Galactose ⇌ ADP + Alpha-D-Galactose 1-phosphate + H+ in the cytosol. Galactokinase (EC 2.7.1.6), no gene assigned.
- ATP + D-Gluconate → 6-Phospho-D-gluconate + ADP + H+ in the cytosol. Gluconokinase (EC 2.7.1.12), encoded by WP_073592688.1.
- H+ + Hydroxypyruvate + NADH → (R)-Glycerate + NAD+ in the cytosol. Hydroxypyruvate reductase (NADH) (EC 1.1.1.81), encoded by WP_073595388.1 or WP_073596712.1.
- H2O + L-Lactaldehyde + NAD+ → 2 H+ + L-Lactate + NADH in the cytosol. Lactaldehyde dehydrogenase (EC 1.2.1.22), encoded by WP_073592665.1 or WP_073594060.1.
- H2O + Maltoheptaose → D-Glucose + Maltohexaose in the cytosol. Maltodextrin glucosidase (maltoheptaose) (EC 3.2.1.20), encoded by WP_073592471.1 or WP_073594554.1.
- H2O + Maltohexaose → D-Glucose + Maltopentaose in the cytosol. Maltodextrin glucosidase (maltohexaose) (EC 3.2.1.20), encoded by WP_073592471.1 or WP_073594554.1.
- H2O + Maltopentaose → D-Glucose + Maltotetraose in the cytosol. Maltodextrin glucosidase (maltopentaose) (EC 3.2.1.74), encoded by WP_073592471.1 or WP_073594554.1.
- H2O + Maltotetraose → D-Glucose + Maltotriose in the cytosol. Maltodextrin glucosidase (maltotetraose), encoded by WP_073592471.1 or WP_073594554.1.
- H2O + Maltotriose → D-Glucose + Maltose in the cytosol. Maltodextrin glucosidase (maltotriose) (EC 3.2.1.20), encoded by WP_073592471.1 or WP_073594554.1.
- Trehalose ⇌ Maltose in the cytosol. Maltose trehalose isomerase (EC 5.4.99.16), encoded by WP_073592346.1 or WP_073593054.1.
- Maltotetraose → Maltosyltrehalose in the cytosol. Maltooligosyltrehalose synthase (maltotetraose), encoded by WP_073592559.1.
- H2O + Maltosyltrehalose → Maltose + Trehalose in the cytosol. Maltooligosyltrehalose trehalohydrolase (maltosyltrehalose), encoded by WP_073592560.1.
- Maltopentaose → Maltotriosyltrehalose in the cytosol. Maltooligosyltrehalose synthase (maltopentaose), encoded by WP_073592559.1.
- H2O + Maltotriosyltrehalose → Maltotriose + Trehalose in the cytosol. Maltooligosyltrehalose trehalohydrolase (maltotriosyltrehalose), encoded by WP_073592560.1.
- Maltohexaose → Maltotetraosyltrehalose in the cytosol. Maltooligosyltrehalose synthase (maltohexaose), encoded by WP_073592559.1.
- H2O + Maltotetraosyltrehalose → Maltotetraose + Trehalose in the cytosol. Maltooligosyltrehalose trehalohydrolase (maltotetraosyltrehalose), encoded by WP_073592560.1.
- Maltoheptaose → Maltopentaosyltrehalose in the cytosol. Maltooligosyltrehalose synthase (maltoheptaose), encoded by WP_073592559.1.
- H2O + Maltopentaosyltrehalose → Maltopentaose + Trehalose in the cytosol. Maltooligosyltrehalose trehalohydrolase (maltopentaosyltrehalose), encoded by WP_073592560.1.
- ATP + CoA + Phenylacetic acid → AMP + Phenylacetyl-CoA + Diphosphate in the cytosol. Phenylacetate-CoA ligase (EC 6.2.1.30), encoded by WP_073595385.1.
- ATP + D-Tagatose 6-phosphate → ADP + H+ + D-Tagatose 1,6-biphosphate in the cytosol. Phosphofructokinase (EC 2.7.1.56), encoded by WP_073591785.1.
- D-Tagatose 1,6-biphosphate ⇌ Dihydroxyacetone phosphate + Glyceraldehyde 3-phosphate in the cytosol. Tagatose-bisphosphate aldolase (EC 4.1.2.40), no gene assigned.
- 2-Phosphoglycolate + H2O → Glycolate + Phosphate in the cytosol. Phosphoglycolate phosphatase (EC 3.1.3.18), encoded by WP_073591771.1 or WP_073591964.1 or WP_073597522.1.
- D-Glucose 1-phosphate ⇌ D-Glucose 6-phosphate in the cytosol. Phosphoglucomutase (EC 5.4.2.5), encoded by WP_073594388.1 or WP_073595251.1 or WP_073595303.1 or WP_073595853.1.
- D-Mannose 1-phosphate ⇌ D-Mannose 6-phosphate in the cytosol. Phosphomannomutase (EC 5.4.2.8), encoded by WP_073593850.1 or WP_073594352.1.
- 2-Oxobutanoate + CoA + Ferredoxin (oxidized form 4:2) ⇌ CO2 + H+ + Propanoyl-CoA + Ferredoxin (reduced form 4:2) in the cytosol. Pyruvate synthase, no gene assigned.
- H2O + Oxaloacetate + Propanoyl-CoA → 2-Methylcitrate + CoA + H+ in the cytosol. 2-methylcitrate synthase (EC 2.3.3.5), no gene assigned.
- Phosphate + Propanoyl-CoA → CoA + Propanoyl phosphate in the cytosol. Phosphate acetyltransferase (EC 2.3.1.8), encoded by WP_073593557.1.
- ADP + Propanoyl phosphate ⇌ ATP + Propionate (n-C3:0) in the cytosol. Propionate kinase (EC 2.7.2.15), no gene assigned.
- ATP + CoA + Propionate (n-C3:0) → ADP + Phosphate + Propanoyl-CoA in the cytosol. Acetate-CoA ligase (ADP-forming) (EC 6.2.1.13), no gene assigned.
- 2-Deoxy-D-ribose 1-phosphate ⇌ 2-Deoxy-D-ribose 5-phosphate in the cytosol. Phosphopentomutase 2 (deoxyribose) (EC 5.4.2.7), no gene assigned.
- 2-Deoxy-D-ribose 5-phosphate → Acetaldehyde + Glyceraldehyde 3-phosphate in the cytosol. Deoxyribose-phosphate aldolase (EC 4.1.2.4), encoded by WP_073595527.1.
- Acetaldehyde + H2O + NAD+ → Acetate + 2 H+ + NADH in the cytosol. Aldehyde dehydrogenase (acetaldehyde, NAD) (EC 1.2.1.5), encoded by WP_073594060.1 or WP_073595142.1.
- H2O + Sucrose → D-Fructose + D-Glucose in the cytosol. Sucrose hydrolyzing enzyme (EC 3.2.1.48), no gene assigned.
- ATP + D-Fructose → ADP + D-Fructose 6-phosphate + H+ in the cytosol. Hexokinase (D-fructose:ATP) (EC 2.7.1.4), encoded by WP_073592147.1.
- 2-Oxoglutarate + O2 + Taurine → Aminoacetaldehyde + CO2 + H+ + Sulfite + Succinate in the cytosol. Taurine dioxygenase (EC 1.14.11.17), encoded by WP_073595989.1.
- UDPglucose ⇌ UDPgalactose in the cytosol. UDPglucose 4-epimerase (EC 5.1.3.2), encoded by WP_073592792.1 or WP_073593744.1 or WP_073594577.1 or WP_073595811.1 or WP_073596440.1 or WP_073597233.1.
- H2O + Uridine → D-Ribose + Uracil in the cytosol. Uridine hydrolase (EC 3.2.2.3), encoded by WP_073592841.1.
- D-Xylose ⇌ D-Xylulose in the cytosol. Xylose isomerase (EC 5.3.1.5), no gene assigned.
- ATP + D-Xylulose → ADP + H+ + D-Xylulose 5-phosphate in the cytosol. Xylulokinase (EC 2.7.1.17), encoded by WP_073594270.1.